Butirosin and neomycin biosynthesis in Monosiga brevicollis MX1
Subsystem of Path2Models BMID000000140887, a genome-scale metabolic model of Monosiga brevicollis MX1. It holds 1 reaction and 1 gene.
The model assigns no subsystems; reactions are grouped by the KEGG pathway of their KEGG reaction, so a group may be only a fragment of its pathway. Arrows are two-way because the pipeline did not curate directions.

1. ATP:D-glucose 6-phosphotransferase, EC 2.7.1.1, 2.7.1.2
   H(+) + beta-D-glucose 6-phosphate(2-) + ADP <=> ATP + D-glucopyranose  (intracellular)
   Genes: MONBRDRAFT_34533